Aminoacyl-tRNA biosynthesis - Rasiella rasia
KEGG pathway mgel00970
Organism: Rasiella rasia (Prokaryotes > Bacteria > Bacteroidota > Rasiella)
Projected from a reference pathway through KEGG orthologs, so not all of it need apply to this organism.
Only part of this genome's gene assignments is listed here.
Class: Genetic Information Processing > Translation

Reactions
- L-Alanine => L-Alanyl-tRNA. ATP + L-Alanine + tRNA(Ala) <=> AMP + Diphosphate + L-Alanyl-tRNA (R03038, EC 6.1.1.7). Catalysed by alanyl-tRNA synthetase: alaS (G5B37_06730).
- L-Arginine => L-Arginyl-tRNA(Arg). ATP + L-Arginine + tRNA(Arg) <=> AMP + Diphosphate + L-Arginyl-tRNA(Arg) (R03646, EC 6.1.1.19). Catalysed by arginyl-tRNA synthetase: G5B37_06345.
- L-Asparagine => L-Asparaginyl-tRNA(Asn). ATP + L-Asparagine + tRNA(Asn) <=> AMP + Diphosphate + L-Asparaginyl-tRNA(Asn) (R03648, EC 6.1.1.22). Catalysed by asparaginyl-tRNA synthetase: asnS (G5B37_08840).
- L-Glutamine => Glutaminyl-tRNA. ATP + L-Glutamine + tRNA(Gln) <=> AMP + Diphosphate + Glutaminyl-tRNA (R03652, EC 6.1.1.18). Catalysed by glutaminyl-tRNA synthetase: G5B37_10030.
- Glycine => Glycyl-tRNA(Gly). ATP + Glycine + tRNA(Gly) <=> AMP + Diphosphate + Glycyl-tRNA(Gly) (R03654, EC 6.1.1.14). Catalysed by glycyl-tRNA synthetase: G5B37_08460.
- L-Lysine => L-Lysyl-tRNA. ATP + L-Lysine + tRNA(Lys) <=> AMP + Diphosphate + L-Lysyl-tRNA (R03658, EC 6.1.1.6). Catalysed by lysyl-tRNA synthetase, class II: lysS (G5B37_12185).
- L-Methionine => L-Methionyl-tRNA. ATP + L-Methionine + tRNA(Met) <=> AMP + Diphosphate + L-Methionyl-tRNA (R03659, EC 6.1.1.10). Catalysed by methionyl-tRNA synthetase: metG (G5B37_09430).
- L-Phenylalanine => L-Phenylalanyl-tRNA(Phe). ATP + L-Phenylalanine + tRNA(Phe) <=> AMP + Diphosphate + L-Phenylalanyl-tRNA(Phe) (R03660, EC 6.1.1.20). Catalysed by phenylalanyl-tRNA synthetase alpha chain: pheS (G5B37_10815).
- L-Serine => L-Seryl-tRNA(Ser). ATP + L-Serine + tRNA(Ser) <=> AMP + Diphosphate + L-Seryl-tRNA(Ser) (R03662, EC 6.1.1.11). Catalysed by seryl-tRNA synthetase: serS (G5B37_09220).
- L-Threonine => L-Threonyl-tRNA(Thr). ATP + L-Threonine + tRNA(Thr) <=> AMP + Diphosphate + L-Threonyl-tRNA(Thr) (R03663, EC 6.1.1.3). Catalysed by threonyl-tRNA synthetase: thrS (G5B37_14235).
- L-Tryptophan => L-Tryptophanyl-tRNA(Trp). ATP + L-Tryptophan + tRNA(Trp) <=> AMP + Diphosphate + L-Tryptophanyl-tRNA(Trp) (R03664, EC 6.1.1.2). Catalysed by tryptophanyl-tRNA synthetase: trpS (G5B37_10405).
- L-Aspartate => L-Aspartyl-tRNA(Asp). tRNA(Asp) + L-Aspartate + ATP <=> L-Aspartyl-tRNA(Asp) + Diphosphate + AMP (R05577, EC 6.1.1.12). Catalysed by aspartyl-tRNA synthetase: aspS (G5B37_08970).
- L-Serine => L-Seryl-tRNA(Sec). ATP + L-Serine + tRNA(Sec) <=> AMP + Diphosphate + L-Seryl-tRNA(Sec) (R08218, EC 6.1.1.11). Catalysed by seryl-tRNA synthetase: serS.

Other genes on the map
- G5B37_05565: tRNA-Trp [K14235]
